One subsystem of AGORA2 Klebsiella michiganensis MGH87, a genome-scale metabolic model of Klebsiella michiganensis MGH87, version 2.01: 188 reactions and 110 genes.
Reactions are grouped by the subsystem they have in other AGORA2 strains.

reaction | equation | compartment | EC | gene rule | PMID
Demand for ATP, Cytosolic | ATP + H2O -> ADP + H+ + phosphate | cytoplasm | - | - | -
DNA replication | -> DNA replication | cytoplasm | - | Klebsiella_michiganensis_MGH87__.RAST.CDS.5664 and Klebsiella_michiganensis_MGH87__.RAST.CDS.5127 and unknown gene and Klebsiella_michiganensis_MGH87__.RAST.CDS.4125 and Klebsiella_michiganensis_MGH87__.RAST.CDS.628 and Klebsiella_michiganensis_MGH87__.RAST.CDS.4124 and unknown gene and Klebsiella_michiganensis_MGH87__.RAST.CDS.1194 and (Klebsiella_michiganensis_MGH87__.RAST.CDS.6332 or Klebsiella_michiganensis_MGH87__.RAST.CDS.4471 or Klebsiella_michiganensis_MGH87__.RAST.CDS.6115 or Klebsiella_michiganensis_MGH87__.RAST.CDS.3208 or Klebsiella_michiganensis_MGH87__.RAST.CDS.6110 or Klebsiella_michiganensis_MGH87__.RAST.CDS.6445 or Klebsiella_michiganensis_MGH87__.RAST.CDS.6239) and Klebsiella_michiganensis_MGH87__.RAST.CDS.298 and (Klebsiella_michiganensis_MGH87__.RAST.CDS.3303 or Klebsiella_michiganensis_MGH87__.RAST.CDS.5966) and unknown gene and Klebsiella_michiganensis_MGH87__.RAST.CDS.4317 and Klebsiella_michiganensis_MGH87__.RAST.CDS.5861 and Klebsiella_michiganensis_MGH87__.RAST.CDS.1413 and Klebsiella_michiganensis_MGH87__.RAST.CDS.4127 and unknown gene and Klebsiella_michiganensis_MGH87__.RAST.CDS.3268 and unknown gene and Klebsiella_michiganensis_MGH87__.RAST.CDS.3261 and Klebsiella_michiganensis_MGH87__.RAST.CDS.6505 and unknown genes | -
Protein biosynthesis | -> Protein biosynthesis | cytoplasm | - | Klebsiella_michiganensis_MGH87__.RAST.CDS.4924 and Klebsiella_michiganensis_MGH87__.RAST.CDS.2448 and (Klebsiella_michiganensis_MGH87__.RAST.CDS.282 or Klebsiella_michiganensis_MGH87__.RAST.CDS.3611) and Klebsiella_michiganensis_MGH87__.RAST.CDS.5273 and Klebsiella_michiganensis_MGH87__.RAST.CDS.3629 and Klebsiella_michiganensis_MGH87__.RAST.CDS.1184 and Klebsiella_michiganensis_MGH87__.RAST.CDS.3615 and Klebsiella_michiganensis_MGH87__.RAST.CDS.5282 and Klebsiella_michiganensis_MGH87__.RAST.CDS.4363 and Klebsiella_michiganensis_MGH87__.RAST.CDS.3610 and Klebsiella_michiganensis_MGH87__.RAST.CDS.2443 and Klebsiella_michiganensis_MGH87__.RAST.CDS.3630 and Klebsiella_michiganensis_MGH87__.RAST.CDS.3632 and Klebsiella_michiganensis_MGH87__.RAST.CDS.4926 and Klebsiella_michiganensis_MGH87__.RAST.CDS.3616 and Klebsiella_michiganensis_MGH87__.RAST.CDS.3625 and Klebsiella_michiganensis_MGH87__.RAST.CDS.5978 and Klebsiella_michiganensis_MGH87__.RAST.CDS.3640 and unknown gene and Klebsiella_michiganensis_MGH87__.RAST.CDS.3614 and Klebsiella_michiganensis_MGH87__.RAST.CDS.3505 and Klebsiella_michiganensis_MGH87__.RAST.CDS.4123 and Klebsiella_michiganensis_MGH87__.RAST.CDS.4361 and Klebsiella_michiganensis_MGH87__.RAST.CDS.3599 and Klebsiella_michiganensis_MGH87__.RAST.CDS.3624 and Klebsiella_michiganensis_MGH87__.RAST.CDS.897 and unknown gene and Klebsiella_michiganensis_MGH87__.RAST.CDS.3617 and Klebsiella_michiganensis_MGH87__.RAST.CDS.3622 and Klebsiella_michiganensis_MGH87__.RAST.CDS.3866 and Klebsiella_michiganensis_MGH87__.RAST.CDS.3482 and Klebsiella_michiganensis_MGH87__.RAST.CDS.2248 and Klebsiella_michiganensis_MGH87__.RAST.CDS.3633 and Klebsiella_michiganensis_MGH87__.RAST.CDS.2585 and Klebsiella_michiganensis_MGH87__.RAST.CDS.5111 and Klebsiella_michiganensis_MGH87__.RAST.CDS.2444 and unknown gene and Klebsiella_michiganensis_MGH87__.RAST.CDS.3938 and Klebsiella_michiganensis_MGH87__.RAST.CDS.3606 and Klebsiella_michiganensis_MGH87__.RAST.CDS.3621 and Klebsiella_michiganensis_MGH87__.RAST.CDS.3619 and Klebsiella_michiganensis_MGH87__.RAST.CDS.3937 and Klebsiella_michiganensis_MGH87__.RAST.CDS.2446 and Klebsiella_michiganensis_MGH87__.RAST.CDS.3628 and Klebsiella_michiganensis_MGH87__.RAST.CDS.5854 and unknown gene and Klebsiella_michiganensis_MGH87__.RAST.CDS.3608 and Klebsiella_michiganensis_MGH87__.RAST.CDS.630 and Klebsiella_michiganensis_MGH87__.RAST.CDS.2673 and Klebsiella_michiganensis_MGH87__.RAST.CDS.3540 and Klebsiella_michiganensis_MGH87__.RAST.CDS.3627 and Klebsiella_michiganensis_MGH87__.RAST.CDS.350 and Klebsiella_michiganensis_MGH87__.RAST.CDS.3639 and Klebsiella_michiganensis_MGH87__.RAST.CDS.4626 and Klebsiella_michiganensis_MGH87__.RAST.CDS.5132 and Klebsiella_michiganensis_MGH87__.RAST.CDS.4628 and Klebsiella_michiganensis_MGH87__.RAST.CDS.3626 and Klebsiella_michiganensis_MGH87__.RAST.CDS.2588 and Klebsiella_michiganensis_MGH87__.RAST.CDS.3623 and Klebsiella_michiganensis_MGH87__.RAST.CDS.4699 and Klebsiella_michiganensis_MGH87__.RAST.CDS.3631 and Klebsiella_michiganensis_MGH87__.RAST.CDS.3613 and Klebsiella_michiganensis_MGH87__.RAST.CDS.3618 and Klebsiella_michiganensis_MGH87__.RAST.CDS.3539 and (Klebsiella_michiganensis_MGH87__.RAST.CDS.439 or Klebsiella_michiganensis_MGH87__.RAST.CDS.3015) and Klebsiella_michiganensis_MGH87__.RAST.CDS.3302 and (Klebsiella_michiganensis_MGH87__.RAST.CDS.3674 or Klebsiella_michiganensis_MGH87__.RAST.CDS.4756) and Klebsiella_michiganensis_MGH87__.RAST.CDS.5544 and (Klebsiella_michiganensis_MGH87__.RAST.CDS.281 or Klebsiella_michiganensis_MGH87__.RAST.CDS.6506) and Klebsiella_michiganensis_MGH87__.RAST.CDS.3867 and (Klebsiella_michiganensis_MGH87__.RAST.CDS.940 or Klebsiella_michiganensis_MGH87__.RAST.CDS.6418) and Klebsiella_michiganensis_MGH87__.RAST.CDS.3609 and Klebsiella_michiganensis_MGH87__.RAST.CDS.4362 and Klebsiella_michiganensis_MGH87__.RAST.CDS.2445 and Klebsiella_michiganensis_MGH87__.RAST.CDS.4629 and Klebsiella_michiganensis_MGH87__.RAST.CDS.3620 and Klebsiella_michiganensis_MGH87__.RAST.CDS.3504 | -
RNA transcription | -> RNA transcription | cytoplasm | - | Klebsiella_michiganensis_MGH87__.RAST.CDS.3289 and Klebsiella_michiganensis_MGH87__.RAST.CDS.3607 and Klebsiella_michiganensis_MGH87__.RAST.CDS.4122 and Klebsiella_michiganensis_MGH87__.RAST.CDS.3304 and Klebsiella_michiganensis_MGH87__.RAST.CDS.3486 and unknown gene and Klebsiella_michiganensis_MGH87__.RAST.CDS.4364 and Klebsiella_michiganensis_MGH87__.RAST.CDS.4365 and Klebsiella_michiganensis_MGH87__.RAST.CDS.2586 and unknown genes and Klebsiella_michiganensis_MGH87__.RAST.CDS.6027 and unknown gene | -
Boundary reactions, cytoplasm, leaves the system: 4-Hydroxy-benzyl alcohol; 5-deoxyribose; 5-Methylthio-D-ribose; Hydroquinone.
Boundary reactions, cytoplasm, both ways: 4,5-dihydroxy-2,3-pentanedione; Produced biomass.
Boundary reactions, extracellular, both ways: (S)-propane-1,2-diol; 1,5-Diaminopentane; meso-2,6-Diaminoheptanedioate; 2-Dehydro-3-deoxy-D-gluconate; 2-Hydroxyphenylacetate; (3,4-dihydroxyphenyl)acetate; 3-Hydroxyphenylacetate; L-cysteate(1-); Acetate; Acetaldehyde; N-acetyl-D-glucosamine; (R)-Acetoin; Adenosine; Adenosylcobalamin; 2-Oxoglutarate; D-alanine; L-alanine; L-alanyl-L-aspartate; L-alanyl-L-glutamine; L-alanyl-L-glutamate; L-alanylglycine; L-alanyl-L-histidine; L-alanyl-L-leucine; L-alanyl-L-threonine; Allantoin; D-Arabinose; L-arabinose; Arbutin; L-arginine; arsenite; arsenate; L-aspartate; butanesulfonate; calcium(2+); Cob(I)alamin; Cob(II)alamin; Cadmium; cellobiose; L-cysteinylglycine; Choline; Citrate; Chloride; Carbon dioxide; Co2+; cytosine; Cu2+; Cyanate; Cytidine; 2-deoxyadenosine; Deoxycytidine; Deoxyguanosine; 2,3-dihydroxicinnamic acid; 3-(2,3-Dihydroxyphenyl)propanoate; Diacetyl; Deoxyinosine; 2-deoxy-D-ribose; Deoxyuridine; Ethanolamine; ethanesulfonate; Ethanol; Fe2+; Fe3+; Ferrichrome; Formate; D-Fructose; L-Fucose 1-phosphate; Fumarate; D-Glucose 6-phosphate; D-Galactose; D-Galactarate; D-Galactonate; galactitol; D-Galacturonate; D-Glucosamine; glycolaldehyde; D-glucose; D-gluconate; D-glucarate(2-); D-glucuronate; L-glutamine; L-glutamate; Glycine; Glycyl-L-asparagine; Glycyl-L-aspartate; glycine betaine; Glycerol; Glycerol 3-phosphate; Gly-Cys; Glycyl-L-glutamine; Glycyl-L-glutamate; Glycylleucine; Glycyl-L-methionine; Glycylphenylalanine; Glycylproline; Glycyl-L-tyrosine; Guanosine; proton; Water; Hexadecanoate (n-C16:0); hexanesulfonate; Hg2+; L-histidine; Hypoxanthine; L-isoleucine; Indole; myo-inositol; Inosine; Isethionic acid; potassium; D-lactate; L-lactate; Lactose; L-leucine; L-lysine; L-malate; Maltose; Maltohexaose; maltotriose; D-Mannose; D-Mannose 6-phosphate; mannotriose (beta-1,4); Melibiose; D-Methionine; L-methionine; L-methionyl-L-alanine; L-methionine-R-sulfoxide; L-Methionine Sulfoxide; magnesium; Mn2+; D-Mannitol; 3-(n-Morpholino)Propanesulfonic Acid; methanesulfonate; Sodium; Ammonium; nickel; NMN; Nitrite; Nitrate; O2; octadecanoate (n-C18:0); Ornithine; oxalate(2-); Lead; L-phenylalanine; Protoheme; hydrogenphosphate; (R)-Pantothenate; Diphosphate; Phenylpropanoate; L-proline.
Boundary reactions, extracellular, both ways: Putrescine; D-ribose; L-Rhamnose; Salicin; D-glucitol; D-serine; L-serine; Siroheme; sulfate; Spermidine; Succinate; Sucrose; sulfoacetate; Taurine; Thiamin; Thymidine; Trehalose; L-tryptophan; thiosulfate(2-); tetradecanoate (n-C14:0); L-tyrosine; uracil; Uridine; L-valine; Xanthine; xanthosine; aldehydo-D-xylose; Zinc.

Subsystem: Exchange/demand reaction